# Cell wall organisation > hemicellulose > mixed-linked glucan > D-glucan synthase (CSLH)

Organism: Oropetium thomaeum
Source: MapMan bin assignment (PLAZA 5.0)

Genes assigned to this bin (1):
- Ot_Chr6_g08608

Identifier: 21.2.4.2
Parent bin: Cell wall organisation > hemicellulose > mixed-linked glucan
